A KEGG organism pathway
Organism: Centruroides vittatus (striped bark scorpion) (Eukaryotes > Animals > other Arthropods > Chelicerates)
Derived from the reference map by orthology, which does not show that the pathway is active here.
Only part of this genome's gene assignments is listed here.

[Reaction sequence 1]
1) L-Leucine <=> 4-Methyl-2-oxopentanoate. L-Leucine + 2-Oxoglutarate <=> 4-Methyl-2-oxopentanoate + L-Glutamate (R01090, EC 2.6.1.42). Catalysed by branched-chain amino acid aminotransferase: Bcat (136978031).
2) 4-Methyl-2-oxopentanoate + Enzyme N6-(lipoyl)lysine => [Dihydrolipoyllysine-residue (2-methylpropanoyl)transferase] S-(3-methylbutanoyl)dihydrolipoyllysine. 4-Methyl-2-oxopentanoate + Thiamin diphosphate <=> 3-Methyl-1-hydroxybutyl-ThPP + CO2 (R07601, EC 1.2.4.4). Catalysed by 2-oxoisovalerate dehydrogenase E1 component subunit alpha: BckdhA (136984961); 2-oxoisovalerate dehydrogenase E1 component subunit beta: BckdhB (136988856). Then: 3-Methyl-1-hydroxybutyl-ThPP + Enzyme N6-(lipoyl)lysine <=> [Dihydrolipoyllysine-residue (2-methylpropanoyl)transferase] S-(3-methylbutanoyl)dihydrolipoyllysine + Thiamin diphosphate (R07602, EC 1.2.4.4). Catalysed by 2-oxoisovalerate dehydrogenase E1 component subunit alpha: BckdhA; 2-oxoisovalerate dehydrogenase E1 component subunit beta: BckdhB.
3) [Dihydrolipoyllysine-residue (2-methylpropanoyl)transferase] S-(3-methylbutanoyl)dihydrolipoyllysine => 3-Methylbutanoyl-CoA + Enzyme N6-(dihydrolipoyl)lysine. 3-Methylbutanoyl-CoA + Enzyme N6-(dihydrolipoyl)lysine <=> CoA + [Dihydrolipoyllysine-residue (2-methylpropanoyl)transferase] S-(3-methylbutanoyl)dihydrolipoyllysine (R04097, EC 2.3.1.168). Catalysed by 2-oxoisovalerate dehydrogenase E2 component (dihydrolipoyl transacylase): Dbct (136973816).
4) Enzyme N6-(dihydrolipoyl)lysine => Enzyme N6-(lipoyl)lysine. Enzyme N6-(dihydrolipoyl)lysine + NAD+ <=> Enzyme N6-(lipoyl)lysine + NADH + H+ (R07618, EC 1.8.1.4). Catalysed by dihydrolipoyl dehydrogenase: 136977409.
5) From the product of step 3: 3-Methylbutanoyl-CoA => 3-Methylcrotonyl-CoA. 3-Methylbutanoyl-CoA + FAD <=> 3-Methylcrotonyl-CoA + FADH2 (R04095, EC 1.3.8.4, 1.3.8.7). Catalysed by acyl-CoA dehydrogenase: Mcad (136970863); isovaleryl-CoA dehydrogenase: 136986351.
6) 3-Methylcrotonyl-CoA => 3-Methylglutaconyl-CoA. ATP + 3-Methylcrotonyl-CoA + HCO3- <=> ADP + Orthophosphate + 3-Methylglutaconyl-CoA (R04138, EC 6.4.1.4). Catalysed by 3-methylcrotonyl-CoA carboxylase alpha subunit: Mccc1 (136976622); 3-methylcrotonyl-CoA carboxylase beta subunit: Mccc2 (136971540), 136971996.
7) 3-Methylglutaconyl-CoA <=> (S)-3-Hydroxy-3-methylglutaryl-CoA. (S)-3-Hydroxy-3-methylglutaryl-CoA <=> 3-Methylglutaconyl-CoA + H2O (R02085, EC 4.2.1.18). Catalysed by methylglutaconyl-CoA hydratase: 136983576.
8) (S)-3-Hydroxy-3-methylglutaryl-CoA => Acetoacetate. (S)-3-Hydroxy-3-methylglutaryl-CoA <=> Acetyl-CoA + Acetoacetate (R01360, EC 4.1.3.4). Catalysed by hydroxymethylglutaryl-CoA lyase: Hmgcl (136986398).

[Reaction sequence 2]
1) Propanoyl-CoA => (S)-Methylmalonyl-CoA. ATP + Propanoyl-CoA + HCO3- <=> ADP + Orthophosphate + (S)-Methylmalonyl-CoA (R01859, EC 6.4.1.3). Catalysed by propionyl-CoA carboxylase alpha subunit: 136989052; propionyl-CoA carboxylase beta subunit: 136988185.
2) (S)-Methylmalonyl-CoA <=> (R)-Methylmalonyl-CoA. (R)-Methylmalonyl-CoA <=> (S)-Methylmalonyl-CoA (R02765, EC 5.1.99.1). Catalysed by methylmalonyl-CoA/ethylmalonyl-CoA epimerase: 136978727.
3) (R)-Methylmalonyl-CoA <=> Succinyl-CoA (R00833, EC 5.4.99.2). Catalysed by methylmalonyl-CoA mutase: 136975646.

[Further reactions]
* 3-Methyl-2-oxobutanoic acid + Thiamin diphosphate => 2-Methyl-1-hydroxypropyl-ThPP. 3-Methyl-2-oxobutanoic acid + Thiamin diphosphate <=> 2-Methyl-1-hydroxypropyl-ThPP + CO2 (R07599, EC 1.2.4.4). Catalysed by 2-oxoisovalerate dehydrogenase E1 component subunit alpha: BckdhA; 2-oxoisovalerate dehydrogenase E1 component subunit beta: BckdhB.
* 2-Methyl-1-hydroxypropyl-ThPP + Enzyme N6-(lipoyl)lysine <=> [Dihydrolipoyllysine-residue (2-methylpropanoyl)transferase] S-(2-methylpropanoyl)dihydrolipoyllysine + Thiamin diphosphate (R07600, EC 1.2.4.4). Catalysed by 2-oxoisovalerate dehydrogenase E1 component subunit alpha: BckdhA; 2-oxoisovalerate dehydrogenase E1 component subunit beta: BckdhB.
* (S)-3-Methyl-2-oxopentanoic acid + Thiamin diphosphate => 2-Methyl-1-hydroxybutyl-ThPP. (S)-3-Methyl-2-oxopentanoic acid + Thiamin diphosphate <=> 2-Methyl-1-hydroxybutyl-ThPP + CO2 (R07603, EC 1.2.4.4). Catalysed by 2-oxoisovalerate dehydrogenase E1 component subunit alpha: BckdhA; 2-oxoisovalerate dehydrogenase E1 component subunit beta: BckdhB.
* Enzyme N6-(lipoyl)lysine + 2-Methyl-1-hydroxybutyl-ThPP => [Dihydrolipoyllysine-residue (2-methylpropanoyl)transferase] S-(2-methylbutanoyl)dihydrolipoyllysine + Thiamin diphosphate. 2-Methyl-1-hydroxybutyl-ThPP + Enzyme N6-(lipoyl)lysine <=> [Dihydrolipoyllysine-residue (2-methylpropanoyl)transferase] S-(2-methylbutanoyl)dihydrolipoyllysine + Thiamin diphosphate (R07604, EC 1.2.4.4). Catalysed by 2-oxoisovalerate dehydrogenase E1 component subunit alpha: BckdhA; 2-oxoisovalerate dehydrogenase E1 component subunit beta: BckdhB.
* [Dihydrolipoyllysine-residue (2-methylpropanoyl)transferase] S-(2-methylbutanoyl)dihydrolipoyllysine => (S)-2-Methylbutanoyl-CoA + Enzyme N6-(dihydrolipoyl)lysine. (S)-2-Methylbutanoyl-CoA + Enzyme N6-(dihydrolipoyl)lysine <=> CoA + [Dihydrolipoyllysine-residue (2-methylpropanoyl)transferase] S-(2-methylbutanoyl)dihydrolipoyllysine (R03174, EC 2.3.1.168). Catalysed by 2-oxoisovalerate dehydrogenase E2 component (dihydrolipoyl transacylase): Dbct.
* (S)-2-Methylbutanoyl-CoA => 2-Methylbut-2-enoyl-CoA. (S)-2-Methylbutanoyl-CoA + Acceptor <=> 2-Methylbut-2-enoyl-CoA + Reduced acceptor (R03172, EC 1.3.8.1, 1.3.8.5, 1.3.8.7). Catalysed by butyryl-CoA dehydrogenase: Arc42 (136981001); acyl-CoA dehydrogenase: Mcad; short-chain 2-methylacyl-CoA dehydrogenase: 136981419.
* 2-Methylbut-2-enoyl-CoA => (2S,3S)-3-Hydroxy-2-methylbutanoyl-CoA. (2S,3S)-3-Hydroxy-2-methylbutanoyl-CoA <=> 2-Methylbut-2-enoyl-CoA + H2O (R04204, EC 4.2.1.17). Catalysed by enoyl-CoA hydratase: 136988902; enoyl-CoA hydratase / long-chain 3-hydroxyacyl-CoA dehydrogenase: Mtpalpha (136970415).
* (2S,3S)-3-Hydroxy-2-methylbutanoyl-CoA <=> 2-Methylacetoacetyl-CoA. (2S,3S)-3-Hydroxy-2-methylbutanoyl-CoA + NAD+ <=> 2-Methylacetoacetyl-CoA + NADH + H+ (R04203, EC 1.1.1.178, 1.1.1.35). Catalysed by 3-hydroxyacyl-CoA dehydrogenase: 136985111; 3-hydroxyacyl-CoA dehydrogenase / 3-hydroxy-2-methylbutyryl-CoA dehydrogenase: 136980625, scu (136982669).
* 2-Methylacetoacetyl-CoA => Propanoyl-CoA + Acetyl-CoA. Propanoyl-CoA + Acetyl-CoA <=> CoA + 2-Methylacetoacetyl-CoA (R00927, EC 2.3.1.16). Catalysed by acetyl-CoA acyltransferase 2: yip2 (136984058); acetyl-CoA acyltransferase: Mtpbeta (136987575).
* Acetyl-CoA <=> Acetoacetyl-CoA. 2 Acetyl-CoA <=> CoA + Acetoacetyl-CoA (R00238, EC 2.3.1.16, 2.3.1.9). Catalysed by acetyl-CoA C-acetyltransferase: Acat1 (136972412), 136988979; acetyl-CoA acyltransferase 2: yip2; acetyl-CoA acyltransferase: Mtpbeta.
* Acetyl-CoA + Acetoacetyl-CoA => (S)-3-Hydroxy-3-methylglutaryl-CoA. (S)-3-Hydroxy-3-methylglutaryl-CoA + CoA <=> Acetyl-CoA + H2O + Acetoacetyl-CoA (R01978, EC 2.3.3.10). Catalysed by hydroxymethylglutaryl-CoA synthase: 136981899.
* [Dihydrolipoyllysine-residue (2-methylpropanoyl)transferase] S-(2-methylpropanoyl)dihydrolipoyllysine => 2-Methylpropanoyl-CoA + Enzyme N6-(dihydrolipoyl)lysine. 2-Methylpropanoyl-CoA + Enzyme N6-(dihydrolipoyl)lysine <=> CoA + [Dihydrolipoyllysine-residue (2-methylpropanoyl)transferase] S-(2-methylpropanoyl)dihydrolipoyllysine (R02662, EC 2.3.1.168). Catalysed by 2-oxoisovalerate dehydrogenase E2 component (dihydrolipoyl transacylase): Dbct.
* 2-Methylpropanoyl-CoA => 2-Methylprop-2-enoyl-CoA. 2-Methylpropanoyl-CoA + Acceptor <=> 2-Methylprop-2-enoyl-CoA + Reduced acceptor (R02661, EC 1.3.8.1, 1.3.8.5, 1.3.8.7, 1.3.99.-). Catalysed by butyryl-CoA dehydrogenase: Arc42; acyl-CoA dehydrogenase: Mcad; short-chain 2-methylacyl-CoA dehydrogenase: 136981419; isobutyryl-CoA dehydrogenase: 136981264.
* 2-Methylprop-2-enoyl-CoA => (S)-3-Hydroxyisobutyryl-CoA. 2-Methylprop-2-enoyl-CoA + H2O <=> (S)-3-Hydroxyisobutyryl-CoA (R04224, EC 4.2.1.17). Catalysed by enoyl-CoA hydratase: 136988902; enoyl-CoA hydratase / long-chain 3-hydroxyacyl-CoA dehydrogenase: Mtpalpha.
* (S)-3-Hydroxyisobutyryl-CoA => (S)-3-Hydroxyisobutyrate. (S)-3-Hydroxyisobutyryl-CoA + H2O <=> CoA + (S)-3-Hydroxyisobutyrate (R05064, EC 3.1.2.4). Catalysed by 3-hydroxyisobutyryl-CoA hydrolase: Hibch (136973729).
* (S)-3-Hydroxyisobutyrate <=> (S)-Methylmalonate semialdehyde. (S)-3-Hydroxyisobutyrate + NAD+ <=> (S)-Methylmalonate semialdehyde + NADH + H+ (R05066, EC 1.1.1.31). Catalysed by 3-hydroxyisobutyrate dehydrogenase: 136985746.
* (S)-Methylmalonate semialdehyde => Methylmalonate. (S)-Methylmalonate semialdehyde + NAD+ + H2O <=> Methylmalonate + NADH + H+ (R03869, EC 1.2.1.3). Catalysed by aldehyde dehydrogenase (NAD+): 136972287, Aldh (136979747); aldehyde dehydrogenase family 9 member A1: 136969160; aldehyde dehydrogenase family 7 member A1: Aldh7A1 (136983514).
* 3-Methylcrotonyl-CoA <=> 3-Hydroxyisovaleryl-CoA. 3-Hydroxyisovaleryl-CoA <=> 3-Methylcrotonyl-CoA + H2O (R04137, EC 4.2.1.17). Catalysed by enoyl-CoA hydratase: 136988902; enoyl-CoA hydratase / long-chain 3-hydroxyacyl-CoA dehydrogenase: Mtpalpha.
* Acetoacetate => Acetoacetyl-CoA. ATP + Acetoacetate + CoA <=> AMP + Diphosphate + Acetoacetyl-CoA (R01357, EC 6.2.1.16). Catalysed by acetoacetyl-CoA synthetase: 136985711.
* L-Valine <=> 3-Methyl-2-oxobutanoic acid. L-Valine + 2-Oxoglutarate <=> 3-Methyl-2-oxobutanoic acid + L-Glutamate (R01214, EC 2.6.1.42). Catalysed by branched-chain amino acid aminotransferase: Bcat.
* (R)-3-Amino-2-methylpropanoate <=> 2-Methyl-3-oxopropanoate. (R)-3-Amino-2-methylpropanoate + Pyruvate <=> 2-Methyl-3-oxopropanoate + L-Alanine (R02050, EC 2.6.1.40). Catalysed by alanine-glyoxylate transaminase / (R)-3-amino-2-methylpropionate-pyruvate transaminase: 136986375.
* 2-Methyl-3-oxopropanoate => Propanoyl-CoA. 2-Methyl-3-oxopropanoate + CoA + NAD+ <=> Propanoyl-CoA + CO2 + NADH + H+ (R00922, EC 1.2.1.27). Catalysed by malonate-semialdehyde dehydrogenase (acetylating) / methylmalonate-semialdehyde dehydrogenase: 136975978.
* L-Isoleucine <=> (S)-3-Methyl-2-oxopentanoic acid. L-Isoleucine + 2-Oxoglutarate <=> (S)-3-Methyl-2-oxopentanoic acid + L-Glutamate (R02199, EC 2.6.1.42). Catalysed by branched-chain amino acid aminotransferase: Bcat.
* L-3-Aminoisobutanoate <=> (S)-Methylmalonate semialdehyde. L-3-Aminoisobutanoate + 2-Oxoglutarate <=> (S)-Methylmalonate semialdehyde + L-Glutamate (R04188, EC 2.6.1.22). Catalysed by 4-aminobutyrate aminotransferase / (S)-3-amino-2-methylpropionate transaminase: Gabat (136971773).

The pathway described above: Valine, leucine and isoleucine degradation - Centruroides vittatus (striped bark scorpion)
KEGG pathway cvs00280
Class: Metabolism > Amino acid metabolism

[Modules complete in this genome]
* Leucine degradation, leucine => acetoacetate + acetyl-CoA (M00036)
* Propanoyl-CoA metabolism, propanoyl-CoA => succinyl-CoA (M00741)
